7-cyano-7-deazaguanine biosynthesis in Citrobacter telavivensis

Class: Purine metabolism. Proteins placed by automatic annotation (unreviewed entries).

Member: 6-carboxytetrahydropterin synthase (EC 4.1.2.50). Genes: queD (GBB84_03285, A0A6L5E618)
  7,8-dihydroneopterin 3'-triphosphate + H2O = 6-carboxy-5,6,7,8-tetrahydropterin + triphosphate + acetaldehyde + 2 H(+) [RHEA:27966]
Member: 7-carboxy-7-deazaguanine synthase (EC 4.3.99.3). Genes: queE (GBB84_03290, A0A6L5E4I0)
  6-carboxy-5,6,7,8-tetrahydropterin + H(+) = 7-carboxy-7-carbaguanine + NH4(+) [RHEA:27974]
Member: 7-cyano-7-deazaguanine synthase (EC 6.3.4.20). Genes: queC (GBB84_10000, A0A6L5E6Y0)
  7-carboxy-7-carbaguanine + NH4(+) + 2 ATP = 7-cyano-7-carbaguanine + 2 AMP + 2 diphosphate + 2 H(+) [RHEA:27982]
